L-proline degradation into L-glutamate in Thielaviopsis punctulata

Class: Amino-acid degradation. Proteins placed by automatic annotation (unreviewed entries).

Sub-pathway: L-glutamate from L-proline
Step 2 of 2: L-glutamate gamma-semialdehyde dehydrogenase (EC 1.2.1.88). Genes: TD95_004101 (A0A0F4ZBP2)
  L-glutamate 5-semialdehyde + NAD(+) + H2O = L-glutamate + NADH + 2 H(+) [RHEA:30235]
